L-valine biosynthesis in Afipia clevelandensis ATCC 49720

Class: Amino-acid biosynthesis. Proteins placed by automatic annotation (unreviewed entries).

Sub-pathway: L-valine from pyruvate
Step 1 of 4: acetolactate synthase (EC 2.2.1.6). Genes: HMPREF9696_01989 (K8NZP2), HMPREF9696_01990 (K8PBT7)
  2 pyruvate + H(+) = (2S)-2-acetolactate + CO2 [RHEA:25249]
Step 2 of 4: ketol-acid reductoisomerase (NADP(+)) (EC 1.1.1.86); ketol-acid reductoisomerase [NAD(P)(+)] (EC 1.1.1.383). Genes: ilvC (HMPREF9696_01986, K8P4Z4)
  (2R)-2,3-dihydroxy-3-methylbutanoate + NADP(+) = (2S)-2-acetolactate + NADPH + H(+) [RHEA:22068]
  (2R,3R)-2,3-dihydroxy-3-methylpentanoate + NADP(+) = (S)-2-ethyl-2-hydroxy-3-oxobutanoate + NADPH + H(+) [RHEA:13493]
Step 3 of 4: dihydroxy-acid dehydratase (EC 4.2.1.9). Genes: ilvD (HMPREF9696_00795, K8PHU3), ilvD (HMPREF9696_00570, K8PSA2)
  (2R)-2,3-dihydroxy-3-methylbutanoate = 3-methyl-2-oxobutanoate + H2O [RHEA:24809]
  (2R,3R)-2,3-dihydroxy-3-methylpentanoate = (S)-3-methyl-2-oxopentanoate + H2O [RHEA:27694]
Step 4 of 4: branched-chain-amino-acid transaminase (EC 2.6.1.42). Genes: HMPREF9696_02354 (K8NXL7)
  L-leucine + 2-oxoglutarate = 4-methyl-2-oxopentanoate + L-glutamate [RHEA:18321]
  L-valine + 2-oxoglutarate = 3-methyl-2-oxobutanoate + L-glutamate [RHEA:24813]
  L-isoleucine + 2-oxoglutarate = (S)-3-methyl-2-oxopentanoate + L-glutamate [RHEA:24801]
